Trehalose biosynthesis in Microbacterium pseudoresistens

Class: Glycan biosynthesis. Proteins placed by automatic annotation (unreviewed entries).

Member: trehalose-phosphatase (EC 3.1.3.12). Genes: BKA02_002226 (A0A7Y9EWM7)
  alpha,alpha-trehalose 6-phosphate + H2O = alpha,alpha-trehalose + phosphate [RHEA:23420]
